Pathway: Biosynthesis of unsaturated fatty acids - Pseudomonas juntendi
KEGG pathway pju01040
Organism: Pseudomonas juntendi (Prokaryotes > Bacteria > other Gammaproteobacteria > Pseudomonas)
Derived from the reference map by orthology, which does not show that the pathway is active here.
Class: Metabolism > Lipid metabolism

Reactions
* Palmitoyl-CoA => Hexadecanoic acid. Palmitoyl-CoA + H2O <=> CoA + Hexadecanoic acid (R01274, EC 3.1.2.2, 3.1.2.20, 3.1.2.-). Catalysed by acyl-CoA thioesterase I: L1P09_09680; acyl-CoA thioesterase II: tesB (L1P09_21935); acyl-CoA thioesterase: L1P09_24880.
* Stearoyl-CoA => Oleoyl-CoA. Stearoyl-CoA + 2 Ferrocytochrome b5 + Oxygen + 2 H+ <=> Oleoyl-CoA + 2 Ferricytochrome b5 + 2 H2O (R02222, EC 1.14.19.1). Catalysed by stearoyl-CoA desaturase (Delta-9 desaturase): desA (L1P09_00880).
* Palmitoyl-CoA => Palmitoleoyl-CoA. Palmitoyl-CoA + 2 Ferrocytochrome b5 + Oxygen + 2 H+ <=> Palmitoleoyl-CoA + 2 Ferricytochrome b5 + 2 H2O (R12173, EC 1.14.19.1). Catalysed by stearoyl-CoA desaturase (Delta-9 desaturase): desA.
